Exopolysaccharide biosynthesis - Panicum virgatum (switchgrass)
KEGG pathway pvir00543
Organism: Panicum virgatum (switchgrass) (Eukaryotes > Plants > Monocots > Grass family)
Genes are placed on KEGG's reference pathway by orthology. The organism may not use every step.
Class: Metabolism > Glycan biosynthesis and metabolism

Extracellular polysaccharides or exopolysaccharides (EPS) are diverse macromolecules synthesized by microorganisms and secreted into the surrounding environment. Major parts of biofilms for bacterial communities are formed by exopolysaccharides, such as colonic acid, alginate, Psl polysaccharide, poly-N-acetyl-glucosamine and vibrio polysaccharide. Other examples of EPSs include amylovoran and stewartan in plant-pathogenic bacteria, as well as industrially used xanthan.

Genes
* 120646991: probable serine acetyltransferase 4 [K00640; EC 2.3.1.30]
* 120647406: probable serine acetyltransferase 2 isoform X1 [K00640; EC 2.3.1.30]
* 120664825: probable serine acetyltransferase 5 [K00640; EC 2.3.1.30]
* 120673878: probable serine acetyltransferase 1 [K00640; EC 2.3.1.30]
* 120691052: probable serine acetyltransferase 2 isoform X1 [K00640; EC 2.3.1.30]
* 120692762: probable serine acetyltransferase 4 [K00640; EC 2.3.1.30]
* 120698022: probable serine acetyltransferase 5 [K00640; EC 2.3.1.30]
* 120707863: probable serine acetyltransferase 1 [K00640; EC 2.3.1.30]
